Hexose metabolism in Rhizobium pisi

Class: Carbohydrate metabolism. Proteins placed by automatic annotation (unreviewed entries).

Member: aldose 1-epimerase (EC 5.1.3.3). Genes: FHS26_002913 (A0A427MZ09)
  alpha-D-glucose = beta-D-glucose [RHEA:10264]
